# Protein translocation > nucleus > nucleocytoplasmic transport > GTPase (Ran)

Organism: Arabidopsis thaliana
Source: MapMan bin assignment (PLAZA 5.0)

Genes assigned to this bin (4):
RAN-1, RAN4, RAN3, RAN2

Identifier: 23.5.1.3
Parent bin: Protein translocation > nucleus > nucleocytoplasmic transport
